Terpenoid backbone biosynthesis - Mycobacterium basiliense
KEGG pathway mbai00900
Organism: Mycobacterium basiliense (Prokaryotes > Bacteria > Actinomycetota > Mycobacterium)
The steps and any description are KEGG's general ones. This genome's genes are matched to them by orthology.
Class: Metabolism > Metabolism of terpenoids and polyketides

[C5 isoprenoid biosynthesis, non-mevalonate pathway (module M00096, complete in this genome)]
1. D-Glyceraldehyde 3-phosphate + Pyruvate <=> 1-Deoxy-D-xylulose 5-phosphate. Pyruvate + D-Glyceraldehyde 3-phosphate <=> 1-Deoxy-D-xylulose 5-phosphate + CO2 (R05636, EC 2.2.1.7). Catalysed by 1-deoxy-D-xylulose-5-phosphate synthase: dxs (MB901379_01854).
2. 1-Deoxy-D-xylulose 5-phosphate => 2-C-Methyl-D-erythritol 4-phosphate. 2-C-Methyl-D-erythritol 4-phosphate + NADP+ <=> 1-Deoxy-D-xylulose 5-phosphate + NADPH + H+ (R05688, EC 1.1.1.267). Catalysed by 1-deoxy-D-xylulose-5-phosphate reductoisomerase: dxr (MB901379_01656).
3. 2-C-Methyl-D-erythritol 4-phosphate => 4-(Cytidine 5'-diphospho)-2-C-methyl-D-erythritol. 2-C-Methyl-D-erythritol 4-phosphate + CTP <=> 4-(Cytidine 5'-diphospho)-2-C-methyl-D-erythritol + Diphosphate (R05633, EC 2.7.7.60). Catalysed by 2-C-methyl-D-erythritol 4-phosphate cytidylyltransferase: ispD (MB901379_04472).
4. 4-(Cytidine 5'-diphospho)-2-C-methyl-D-erythritol => 2-Phospho-4-(cytidine 5'-diphospho)-2-C-methyl-D-erythritol. 4-(Cytidine 5'-diphospho)-2-C-methyl-D-erythritol + ATP <=> 2-Phospho-4-(cytidine 5'-diphospho)-2-C-methyl-D-erythritol + ADP (R05634, EC 2.7.1.148). Catalysed by 4-diphosphocytidyl-2-C-methyl-D-erythritol kinase: ispE (MB901379_03927).
5. 2-Phospho-4-(cytidine 5'-diphospho)-2-C-methyl-D-erythritol => 2-C-Methyl-D-erythritol 2,4-cyclodiphosphate. 2-Phospho-4-(cytidine 5'-diphospho)-2-C-methyl-D-erythritol <=> 2-C-Methyl-D-erythritol 2,4-cyclodiphosphate + CMP (R05637, EC 4.6.1.12). Catalysed by 2-C-methyl-D-erythritol 2,4-cyclodiphosphate synthase: ispF (MB901379_04471).
6. 2-C-Methyl-D-erythritol 2,4-cyclodiphosphate => 1-Hydroxy-2-methyl-2-butenyl 4-diphosphate. 2-C-Methyl-D-erythritol 2,4-cyclodiphosphate + 2 Reduced ferredoxin <=> 1-Hydroxy-2-methyl-2-butenyl 4-diphosphate + H2O + 2 Oxidized ferredoxin (R08689, EC 1.17.7.1). Catalysed by (E)-4-hydroxy-3-methylbut-2-enyl-diphosphate synthase: ispG (MB901379_01658). Alternatively: 1-Hydroxy-2-methyl-2-butenyl 4-diphosphate + H2O + Oxidized flavodoxin <=> 2-C-Methyl-D-erythritol 2,4-cyclodiphosphate + Reduced flavodoxin (R10859, EC 1.17.7.3). Catalysed by (E)-4-hydroxy-3-methylbut-2-enyl-diphosphate synthase: ispG.
7. 1-Hydroxy-2-methyl-2-butenyl 4-diphosphate => Isopentenyl diphosphate. 1-Hydroxy-2-methyl-2-butenyl 4-diphosphate + 2 Reduced ferredoxin + 2 H+ <=> Isopentenyl diphosphate + 2 Oxidized ferredoxin + H2O (R05884, EC 1.17.7.4). Catalysed by 4-hydroxy-3-methylbut-2-en-1-yl diphosphate reductase: ispH (MB901379_03814).
8. Isopentenyl diphosphate <=> Dimethylallyl diphosphate (R01123, EC 5.3.3.2). Catalysed by isopentenyl-diphosphate Delta-isomerase: fni (MB901379_04215).

[C10-C20 isoprenoid biosynthesis, bacteria (module M00364, complete in this genome)]
1. Dimethylallyl diphosphate + Isopentenyl diphosphate => Geranyl diphosphate. Dimethylallyl diphosphate + Isopentenyl diphosphate <=> Diphosphate + Geranyl diphosphate (R01658, EC 2.5.1.1). Catalysed by geranylgeranyl diphosphate synthase, type I: MB901379_04495, sdsA (MB901379_02923).
2. Geranyl diphosphate + Isopentenyl diphosphate => trans,trans-Farnesyl diphosphate. Geranyl diphosphate + Isopentenyl diphosphate <=> Diphosphate + trans,trans-Farnesyl diphosphate (R02003, EC 2.5.1.10). Catalysed by geranylgeranyl diphosphate synthase, type I: MB901379_04495, sdsA.
3. trans,trans-Farnesyl diphosphate + Isopentenyl diphosphate => Geranylgeranyl diphosphate. trans,trans-Farnesyl diphosphate + Isopentenyl diphosphate <=> Diphosphate + Geranylgeranyl diphosphate (R02061, EC 2.5.1.29). Catalysed by geranylgeranyl diphosphate synthase, type I: MB901379_04495, sdsA.

[Further reactions]
Acetyl-CoA <=> Acetoacetyl-CoA. 2 Acetyl-CoA <=> CoA + Acetoacetyl-CoA (R00238, EC 2.3.1.16, 2.3.1.9). Catalysed by acetyl-CoA C-acetyltransferase: MB901379_03983, MB901379_04021, fadA_4 (MB901379_04082), MB901379_04402, fadA_7 (MB901379_04424), fadA_8 (MB901379_04436), fadI (MB901379_00413), MB901379_02539, thlA_2 (MB901379_03513), MB901379_03539, fadA_3 (MB901379_03850).
Geranyl diphosphate + Isopentenyl diphosphate => 2-cis,6-trans-Farnesyl diphosphate. Geranyl diphosphate + Isopentenyl diphosphate <=> 2-cis,6-trans-Farnesyl diphosphate + Diphosphate (R08528, EC 2.5.1.68). Catalysed by short-chain Z-isoprenyl diphosphate synthase: MB901379_03837.
2-cis,6-trans-Farnesyl diphosphate => trans,octacis-Decaprenyl diphosphate. 2-cis,6-trans-Farnesyl diphosphate + 7 Isopentenyl diphosphate <=> trans,octacis-Decaprenyl diphosphate + 7 Diphosphate (R09244, EC 2.5.1.86). Catalysed by trans,polycis-decaprenyl diphosphate synthase: uppS_1 (MB901379_03256).
1-Hydroxy-2-methyl-2-butenyl 4-diphosphate => Dimethylallyl diphosphate. Dimethylallyl diphosphate + 2 Oxidized ferredoxin + H2O <=> 1-Hydroxy-2-methyl-2-butenyl 4-diphosphate + 2 Reduced ferredoxin + 2 H+ (R08210, EC 1.17.7.4). Catalysed by 4-hydroxy-3-methylbut-2-en-1-yl diphosphate reductase: ispH.
trans,trans-Farnesyl diphosphate => di-trans,poly-cis-Undecaprenyl diphosphate. trans,trans-Farnesyl diphosphate + 8 Isopentenyl diphosphate <=> di-trans,poly-cis-Undecaprenyl diphosphate + 8 Diphosphate (R06447, EC 2.5.1.31). Catalysed by undecaprenyl diphosphate synthase: uppS_3 (MB901379_04493), uppS_2 (MB901379_03406).

[Modules complete in this genome]
C10-C20 isoprenoid biosynthesis, bacteria (M00364)
C10-C20 isoprenoid biosynthesis, archaea (M00365)
C5 isoprenoid biosynthesis, non-mevalonate pathway (M00096)
